Pathway: Exopolysaccharide biosynthesis - Pseudomonas palleroniana
KEGG pathway ppae00543
Organism: Pseudomonas palleroniana (Prokaryotes > Bacteria > other Gammaproteobacteria > Pseudomonas)
Derived from the reference map by orthology, which does not show that the pathway is active here.
Class: Metabolism > Glycan biosynthesis and metabolism

[Genes]
* alg8 (LDL65_16245): mannuronan synthase [K19290; EC 2.4.1.33]
* LDL65_16240: alginate biosynthesis protein Alg44 [K19291; EC 2.4.1.33]
* LDL65_16210: MBOAT family protein [K19294]
* LDL65_16205: alginate O-acetyltransferase [K19295]
* LDL65_16200: alginate O-acetyltransferase AlgF [K19296]
* LDL65_16220: alginate O-acetyltransferase [K19293]
* LDL65_20840: undecaprenyl-phosphate glucose phosphotransferase [K20997]
* LDL65_20830: glycosyltransferase [K25205]
* LDL65_20815: glycosyltransferase [K20999]
* LDL65_20805: glycosyltransferase family 4 protein [K21001]
* LDL65_20800: glycosyltransferase family 4 protein [K21002]
* pgaC (LDL65_11965): poly-beta-1,6 N-acetyl-D-glucosamine synthase [K11936; EC 2.4.1.-]
* pgaD (LDL65_11970): poly-beta-1,6-N-acetyl-D-glucosamine biosynthesis protein PgaD [K11937]
* LDL65_03380: serine O-acetyltransferase [K00640; EC 2.3.1.30]
* cysE (LDL65_05910): serine O-acetyltransferase [K00640; EC 2.3.1.30]
* LDL65_12490: serine acetyltransferase [K00640; EC 2.3.1.30]
